eugenol and isoeugenol biosynthesis

Organism: Sorghum bicolor
Source: SorghumBicolorCyc table of 20230103 (computationally predicted pathway/genome database)

Steps:
1. coniferyl alcohol + acetyl-CoA => coniferyl acetate + coenzyme A (EC 2.3.1.224; RXN-9244)
   enzyme: coniferyl alcohol acetyltransferase, encoded by Sobic.010G040200, Sobic.010G040700, Sobic.006G209000, Sobic.006G209300, Sobic.006G209200
2. coniferyl acetate + NADPH => isoeugenol + acetate + NADP+ (EC 1.1.1.319; RXN-9246)
   no enzyme is linked to this step in the database
3. coniferyl acetate + NADPH => eugenol + acetate + NADP+ (EC 1.1.1.318; RXN-9245)
   enzyme: eugenol synthase, encoded by Sobic.003G394600, Sobic.003G104350
   follows step 1

Genes (7): Sobic.010G040200, Sobic.010G040700, Sobic.006G209000, Sobic.006G209300, Sobic.006G209200, Sobic.003G394600, Sobic.003G104350

Identifier: PWY-5859
Pathway class: Cinnamate Biosynthesis
Linked pathways: coniferyl alcohol -> phenylpropanoid biosynthesis
Evidence in the reference record: computational

Summary (from the reference record of this pathway):
Eugenol and isoeugenol are scent volatiles of the phenylpropene type that plants emit as attractants and in defense. The phenylpropenes have a phenyl ring with a propenyl side chain derived from coumaryl, coniferyl and sinapyl alcohol which precursors of the lignin biosynthetic pathway [PMID 17912370]. Eugenol has been in the forefront of the spice trade since ancient times, the food-preserving and analgesic properties of eugenol-rich clove has led discoveries of new nations and trade routes. The characteristic scent of basil plant is due to the volatile eugenol, produced by the enzyme eugenol synthase [PMID 17912370]. The antimicrobial properties of neutrophils are shown to be inhibited by eugenol [PMID 18215676]. Different plants emit them in combinations of varying amounts which imparts the distinctive aromas of flowers, in Clarkia the flowers emit an equal mixture of eugenol and isogenol giving them strong scents [PMID 18208524] and in Petunia the flowers emit more isoeugenol and small amounts of eugenol having odor similar to freshly cut herbs. The emission of these scent volatiles are diurnal in Petunia, the maximum being at midnight [PMID 17241449].
